Secondary metabolism > phenolics > flavonoid biosynthesis > chalcones > chalcone synthase activity
Fragaria vesca, MapMan bin assignment (PLAZA 5.0)

Identifier: 9.2.2.2.1
Parent bin: Secondary metabolism > phenolics > flavonoid biosynthesis > chalcones
Child terms with annotated genes: Secondary metabolism > phenolics > flavonoid biosynthesis > chalcones > chalcone synthase activity > chalcone synthase (CHS) (3); Secondary metabolism > phenolics > flavonoid biosynthesis > chalcones > chalcone synthase activity > regulatory substrate adaptor of SCF ubiquitin ligase (KFB-CHS) (1)

Secondary metabolism > phenolics > flavonoid biosynthesis > chalcones > chalcone synthase activity > chalcone synthase (CHS) (3):
FvH4_2g28040, FvH4_2g28050, FvH4_7g01160

Secondary metabolism > phenolics > flavonoid biosynthesis > chalcones > chalcone synthase activity > regulatory substrate adaptor of SCF ubiquitin ligase (KFB-CHS) (1):
FvH4_4g32970
